Naphthalene degradation - Thiohalobacter thiocyanaticus
KEGG pathway ttc00626
Organism: Thiohalobacter thiocyanaticus (Prokaryotes > Bacteria > other Gammaproteobacteria > Thiohalobacter)
Genes are placed on KEGG's reference pathway by orthology. The organism may not use every step.
Class: Metabolism > Xenobiotics biodegradation and metabolism

## Reactions
  1-Hydroxymethylnaphthalene => 1-Naphthaldehyde. 1-Hydroxymethylnaphthalene + NAD+ <=> 1-Naphthaldehyde + NADH + H+ (R06917, EC 1.1.1.1). Catalysed by S-(hydroxymethyl)glutathione dehydrogenase / alcohol dehydrogenase: FOKN1_2001.
  (2-Naphthyl)methanol => 2-Naphthaldehyde. (2-Naphthyl)methanol + NAD+ <=> 2-Naphthaldehyde + NADH + H+ (R06927, EC 1.1.1.1). Catalysed by S-(hydroxymethyl)glutathione dehydrogenase / alcohol dehydrogenase: FOKN1_2001.
